Phytohormone action > abscisic acid > perception and signalling > receptor activities > cytoplasm-localized receptor complex
Chenopodium quinoa, MapMan bin assignment (MapMan store resource 546)

Identifier: 11.1.2.1.1
Parent bin: Phytohormone action > abscisic acid > perception and signalling > receptor activities
Child terms with annotated genes: Phytohormone action > abscisic acid > perception and signalling > receptor activities > cytoplasm-localized receptor complex > receptor component PYL/RCAR (22); Phytohormone action > abscisic acid > perception and signalling > receptor activities > cytoplasm-localized receptor complex > regulatory phosphatase component (1)

Phytohormone action > abscisic acid > perception and signalling > receptor activities > cytoplasm-localized receptor complex > receptor component PYL/RCAR (22):
- aur62004215-ra
- aur62004471-ra
- aur62006143-ra
- aur62007289-ra
- aur62009160-ra
- aur62012310-ra
- aur62013633-ra
- aur62018717-ra
- aur62019345-ra
- aur62022062-ra
- aur62022950-ra
- aur62023479-ra
- aur62023922-ra
- aur62027689-ra
- aur62027690-ra
- aur62030521-ra
- aur62030771-ra
- aur62031215-ra
- aur62031216-ra
- aur62031217-ra
- aur62038318-ra
- aur62044383-ra

Phytohormone action > abscisic acid > perception and signalling > receptor activities > cytoplasm-localized receptor complex > regulatory phosphatase component (1):
- aur62029021-ra
